EMBL GEMs Bacillus soli NBRC 102451: Aromatic Compound degradation
Organism: Bacillus soli NBRC 102451
6 reactions and 2 genes.
The model file names no subsystems; reactions are grouped by the subsystem or pathway that their identifiers have in BiGG, VMH, KEGG or MetaCyc, so a group may be only a fragment of its pathway.

- Coenzyme A + 4 H+ + O-Succinylbenzoyl-CoA <-> Succinyl-CoA + Benzoyl-CoA in the cytosol. Benzoylsuccinyl-CoA thiolase, no gene assigned.
- 4-Hydroxybenzoate + Succinyl-CoA <-> Succinate + 4 hydroxybenoyl CoA in the cytosol. Succinyl:4-hydroxybenzoate CoA transferase, no gene assigned.
- H2O + Nicotinamide adenine dinucleotide + Benzaldehyde -> 2 H+ + Nicotinamide adenine dinucleotide - reduced + Benzoate in the cytosol. Benzaldehyde dehydrogenase (EC 1.2.1.29), encoded by WP_066073480.1.
- ATP + Coenzyme A + 4 H+ + Benzoate -> AMP + Diphosphate + Benzoyl-CoA in the cytosol. Benzoate CoA ligase (EC 6.2.1.25), encoded by WP_066067877.1.
- H2O + Nicotinamide adenine dinucleotide + 4-Hydroxybenzaldehyde -> 4-Hydroxybenzoate + 2 H+ + Nicotinamide adenine dinucleotide - reduced in the cytosol. VNDH 2 (EC 1.2.1.64), encoded by WP_066073480.1.
- 4-Hydroxybenzoate + ATP + Coenzyme A -> AMP + Diphosphate + 4 hydroxybenoyl CoA in the cytosol. 4-hydroxybenzoate--coenzyme A ligase (EC 6.2.1.27), encoded by WP_066067877.1.